Organism: Enterococcus termitis. Proteins placed by automatic annotation (unreviewed entries).

Sub-pathway: acetyl-CoA from myo-inositol
Step 1 of 7: inositol 2-dehydrogenase (EC 1.1.1.18); D-chiro-inositol 1-dehydrogenase (EC 1.1.1.369). Genes: iolG (BCR25_15235, A0A1E5H2A9)
  myo-inositol + NAD(+) = scyllo-inosose + NADH + H(+) [RHEA:16949]
  1D-chiro-inositol + NAD(+) = scyllo-inosine + NADH + H(+) [RHEA:25832]
Step 2 of 7: myo-inosose-2 dehydratase (EC 4.2.1.44). Genes: iolE (BCR25_15245, A0A1E5H1R9)
  scyllo-inosose = 3D-3,5/4-trihydroxycyclohexane-1,2-dione + H2O [RHEA:14065]
Step 3 of 7: 3D-(3,5/4)-trihydroxycyclohexane-1,2-dione acylhydrolase (decyclizing) (EC 3.7.1.22). Genes: iolD (BCR25_15230, A0A1E5H241)
  3D-3,5/4-trihydroxycyclohexane-1,2-dione + H2O = 5-deoxy-D-glucuronate + H(+) [RHEA:25836]
Step 4 of 7: 5-deoxy-glucuronate isomerase (EC 5.3.1.30). Genes: iolB (BCR25_15220, A0A1E5H248)
  5-deoxy-D-glucuronate = 5-dehydro-2-deoxy-D-gluconate [RHEA:25840]
Step 5 of 7: 5-dehydro-2-deoxygluconokinase (EC 2.7.1.92). Genes: iolC (BCR25_15225, A0A1E5H1Z2)
  5-dehydro-2-deoxy-D-gluconate + ATP = 6-phospho-5-dehydro-2-deoxy-D-gluconate + ADP + H(+) [RHEA:13497]
Step 7 of 7: methylmalonate-semialdehyde dehydrogenase (CoA acylating) (EC 1.2.1.27). Genes: iolA (BCR25_15215, A0A1E5H1Z7)
  3-oxopropanoate + NAD(+) + CoA + H2O = hydrogencarbonate + acetyl-CoA + NADH + H(+) [RHEA:76615]
  2-methyl-3-oxopropanoate + NAD(+) + CoA + H2O = propanoyl-CoA + hydrogencarbonate + NADH + H(+) [RHEA:20804]

Pathway: myo-inositol degradation into acetyl-CoA (polyol metabolism) in Enterococcus termitis.
